A KEGG organism pathway
Organism: Candidatus Pseudomonas adelgestsugas (Prokaryotes > Bacteria > other Gammaproteobacteria > Pseudomonas)
Genes are placed on KEGG's reference pathway by orthology. The organism may not use every step.

Reaction sequence 1
1. Phosphoenolpyruvate + D-Erythrose 4-phosphate => 2-Dehydro-3-deoxy-D-arabino-heptonate 7-phosphate. Phosphoenolpyruvate + D-Erythrose 4-phosphate + H2O <=> 2-Dehydro-3-deoxy-D-arabino-heptonate 7-phosphate + Orthophosphate (R01826, EC 2.5.1.54). Catalysed by 3-deoxy-7-phosphoheptulonate synthase: aroF (C3B55_00683).
2. 2-Dehydro-3-deoxy-D-arabino-heptonate 7-phosphate => 3-Dehydroquinate. 2-Dehydro-3-deoxy-D-arabino-heptonate 7-phosphate <=> 3-Dehydroquinate + Orthophosphate (R03083, EC 4.2.3.4). Catalysed by 3-dehydroquinate synthase: aroB (C3B55_00187).
3. 3-Dehydroquinate <=> 3-Dehydroshikimate. 3-Dehydroquinate <=> 3-Dehydroshikimate + H2O (R03084, EC 4.2.1.10). Catalysed by 3-dehydroquinate dehydratase II: aroQ (C3B55_00252).
4. 3-Dehydroshikimate <=> Shikimate. Shikimate + NADP+ <=> 3-Dehydroshikimate + NADPH + H+ (R02413, EC 1.1.1.25). Catalysed by shikimate dehydrogenase: aroE (C3B55_01005).
5. Shikimate => Shikimate 3-phosphate. ATP + Shikimate <=> ADP + Shikimate 3-phosphate (R02412, EC 2.7.1.71). Catalysed by shikimate kinase: aroK (C3B55_00186).
6. Shikimate 3-phosphate <=> 5-O-(1-Carboxyvinyl)-3-phosphoshikimate. Phosphoenolpyruvate + Shikimate 3-phosphate <=> Orthophosphate + 5-O-(1-Carboxyvinyl)-3-phosphoshikimate (R03460, EC 2.5.1.19). Catalysed by 3-phosphoshikimate 1-carboxyvinyltransferase: aroA (C3B55_00472).
7. 5-O-(1-Carboxyvinyl)-3-phosphoshikimate => Chorismate. 5-O-(1-Carboxyvinyl)-3-phosphoshikimate <=> Chorismate + Orthophosphate (R01714, EC 4.2.3.5). Catalysed by chorismate synthase: aroC (C3B55_00816).

Reaction sequence 2
1. Chorismate <=> Prephenate (R01715, EC 5.4.99.5). Catalysed by chorismate mutase / prephenate dehydratase: pheA (C3B55_00696).
2. Prephenate => Phenylpyruvate. Prephenate <=> Phenylpyruvate + H2O + CO2 (R01373, EC 4.2.1.51). Catalysed by chorismate mutase / prephenate dehydratase: pheA.
3. Phenylpyruvate <=> L-Phenylalanine. L-Phenylalanine + 2-Oxoglutarate <=> Phenylpyruvate + L-Glutamate (R00694, EC 2.6.1.1, 2.6.1.57, 2.6.1.9). Catalysed by aspartate aminotransferase: aspC (C3B55_00831); histidinol-phosphate aminotransferase: hisC (C3B55_00511); aromatic-amino-acid transaminase: tyrB (C3B55_00808).

Reaction sequence 3
1. Chorismate <=> Prephenate. Reaction R01715 (pheA), as in step 1 of reaction sequence 2.
2. Prephenate => L-Arogenate. Oxaloacetate + L-Arogenate <=> L-Aspartate + Prephenate (R01731, EC 2.6.1.57). Catalysed by aromatic-amino-acid transaminase: tyrB.
3. L-Arogenate => L-Tyrosine. L-Arogenate + NAD+ <=> L-Tyrosine + CO2 + NADH + H+ (R00732, EC 1.3.1.43). Catalysed by cyclohexadieny/prephenate dehydrogenase: C3B55_00694.

Reaction sequence 4 (genes listed for only part of it)
1. Chorismate => Anthranilate. Reaction R00985 or R00986. No gene is listed for this step.
2. Anthranilate <=> N-(5-Phospho-D-ribosyl)anthranilate. N-(5-Phospho-D-ribosyl)anthranilate + Diphosphate <=> Anthranilate + 5-Phospho-alpha-D-ribose 1-diphosphate (R01073, EC 2.4.2.18). Catalysed by anthranilate phosphoribosyltransferase: trpD (C3B55_00123).
3. N-(5-Phospho-D-ribosyl)anthranilate <=> 1-(2-Carboxyphenylamino)-1-deoxy-D-ribulose 5-phosphate (R03509, EC 5.3.1.24). Catalysed by phosphoribosylanthranilate isomerase: trpF (C3B55_00802).
4. 1-(2-Carboxyphenylamino)-1-deoxy-D-ribulose 5-phosphate <=> Indoleglycerol phosphate. 1-(2-Carboxyphenylamino)-1-deoxy-D-ribulose 5-phosphate <=> Indoleglycerol phosphate + CO2 + H2O (R03508, EC 4.1.1.48). Catalysed by indole-3-glycerol phosphate synthase: trpC (C3B55_00124).
5. Indoleglycerol phosphate <=> L-Tryptophan. L-Serine + Indoleglycerol phosphate <=> L-Tryptophan + D-Glyceraldehyde 3-phosphate + H2O (R02722, EC 4.2.1.20). Catalysed by tryptophan synthase alpha chain: trpA (C3B55_01003); tryptophan synthase beta chain: trpB (C3B55_01002).

Reaction sequence 5
1. Chorismate <=> Prephenate. Reaction R01715 (pheA), as in step 1 of reaction sequence 2.
2. Prephenate <=> 3-(4-Hydroxyphenyl)pyruvate. Prephenate + NAD+ <=> 3-(4-Hydroxyphenyl)pyruvate + CO2 + NADH + H+ (R01728, EC 1.3.1.12). Catalysed by cyclohexadieny/prephenate dehydrogenase: C3B55_00694.
3. 3-(4-Hydroxyphenyl)pyruvate <=> L-Tyrosine. L-Tyrosine + 2-Oxoglutarate <=> 3-(4-Hydroxyphenyl)pyruvate + L-Glutamate (R00734, EC 2.6.1.1, 2.6.1.57, 2.6.1.9). Catalysed by aspartate aminotransferase: aspC; histidinol-phosphate aminotransferase: hisC; aromatic-amino-acid transaminase: tyrB.

Further reactions
- L-Arogenate => L-Phenylalanine. L-Arogenate <=> L-Phenylalanine + H2O + CO2 (R00691, EC 4.2.1.51). Catalysed by chorismate mutase / prephenate dehydratase: pheA.
- Indoleglycerol phosphate <=> Indole. Indoleglycerol phosphate <=> Indole + D-Glyceraldehyde 3-phosphate (R02340, EC 4.2.1.20). Catalysed by tryptophan synthase alpha chain: trpA; tryptophan synthase beta chain: trpB.
- Indole => L-Tryptophan. L-Serine + Indole <=> L-Tryptophan + H2O (R00674, EC 4.2.1.20). Catalysed by tryptophan synthase alpha chain: trpA; tryptophan synthase beta chain: trpB.

This pathway is Phenylalanine, tyrosine and tryptophan biosynthesis - Candidatus Pseudomonas adelgestsugas.
KEGG pathway pade00400
Class: Metabolism > Amino acid metabolism

Modules complete in this genome
- Shikimate pathway, phosphoenolpyruvate + erythrose-4P => chorismate (M00022)
- Phenylalanine biosynthesis, chorismate => phenylpyruvate => phenylalanine (M00024)
- Tyrosine biosynthesis, chorismate => arogenate => tyrosine (M00040)
